A KEGG organism pathway
Organism: Astyanax mexicanus (Mexican tetra) (Eukaryotes > Animals > Fishes > Characiformes)
The steps and any description are KEGG's general ones. This genome's genes are matched to them by orthology.

Reaction sequence 1 (genes listed for only part of it)
(1) Heparan sulfate <=> (GlcA)2 (GlcN)1 (GlcNAc)1 (LIdoA)1 (S)4. Heparan sulfate + H2O <=> Heparan sulfate + G13034 (R07811, EC 3.2.1.166, 3.2.1.-). Catalysed by heparanase: hpse (103027675); heparanase 2: hpse2 (103034333).
(2) (GlcA)2 (GlcN)1 (GlcNAc)1 (LIdoA)1 (S)4 => (GlcA)2 (GlcN)1 (GlcNAc)1 (LIdoA)1 (S)3. G13034 + H2O <=> G13035 + Sulfate (R07812, EC 3.1.6.13). Catalysed by iduronate 2-sulfatase: ids (103032782).
(3) (GlcA)2 (GlcN)1 (GlcNAc)1 (LIdoA)1 (S)3 => (GlcA)2 (GlcN)1 (GlcNAc)1 (S)3. G13035 + H2O <=> G13036 + L-Iduronic acid (R07813, EC 3.2.1.76). Catalysed by L-iduronidase: idua (103032337).
(4) (GlcA)2 (GlcN)1 (GlcNAc)1 (S)3 => (GlcA)2 (GlcN)1 (GlcNAc)1 (S)2. G13036 + H2O <=> G13037 + Sulfate (R07814, EC 3.10.1.1). Catalysed by N-sulfoglucosamine sulfohydrolase: sgsh (103028698).
(5) (GlcA)2 (GlcN)1 (GlcNAc)1 (S)2 => (GlcA)2 (GlcNAc)2 (S)2. Acetyl-CoA + G13037 <=> CoA + G13038 (R07815, EC 2.3.1.78). Catalysed by heparan-alpha-glucosaminide N-acetyltransferase: hgsnat (103035691), si:dkey-192p21.6 (103038051).
(6) (GlcA)2 (GlcNAc)2 (S)2 => (GlcA)2 (GlcNAc)1 (S)2. G13038 + H2O <=> G13039 + N-Acetyl-D-glucosamine (R07816, EC 3.2.1.50). Catalysed by alpha-N-acetylglucosaminidase: naglu (103022100).
(7) (GlcA)2 (GlcNAc)1 (S)2 => (GlcA)2 (GlcNAc)1 (S)1. Reaction R07817. No gene is listed for this step.
(8) (GlcA)2 (GlcNAc)1 (S)1 => (GlcA)1 (GlcNAc)1 (S)1. G13040 + H2O <=> G09660 + D-Glucuronate (R07818, EC 3.2.1.31). Catalysed by beta-glucuronidase: gusb (103037105).
(9) (GlcA)1 (GlcNAc)1 (S)1 => (GlcA)1 (GlcNAc)1. G09660 + H2O <=> G02632 + Sulfate (R07819, EC 3.1.6.14). Catalysed by N-acetylglucosamine-6-sulfatase: gnsa (103022579), gnsb (103040331).

Reaction sequence 2 (genes listed for only part of it)
(1) Keratan sulfate => (Gal)2 (GlcNAc)2 (S)3. Reaction R07805. No gene is listed for this step.
(2) (Gal)2 (GlcNAc)2 (S)3 => (Gal)2 (GlcNAc)2 (S)2. G01945 + H2O <=> G01977 + Sulfate (R07806, EC 3.1.6.4). Catalysed by N-acetylgalactosamine-6-sulfatase: galns (103034478).
(3) (Gal)2 (GlcNAc)2 (S)2 => (Gal)1 (GlcNAc)2 (S)2. G01977 + H2O <=> G13073 + D-Galactose (R07807, EC 3.2.1.23). Catalysed by beta-galactosidase: glb1 (103023617).
(4) (Gal)1 (GlcNAc)2 (S)2 => (Gal)1 (GlcNAc)2 (S)1. G13073 + H2O <=> G13074 + Sulfate (R07808, EC 3.1.6.14). Catalysed by N-acetylglucosamine-6-sulfatase: gnsa, gnsb.
(5) (Gal)1 (GlcNAc)2 (S)1 => (Gal)1 (GlcNAc)1 (S)1. G13074 + H2O <=> G01391 + N-Acetyl-D-glucosamine (R07809, EC 3.2.1.52). Catalysed by hexosaminidase: hexb (103025028), hexa (103046771).
- Alternative to steps 4-5: (Gal)1 (GlcNAc)2 (S)2 => (Gal)1 (GlcNAc)1 (S)1. G13073 + H2O <=> G01391 + N-Acetyl-D-glucosamine 6-sulfate (R07810, EC 3.2.1.52). Catalysed by hexosaminidase: hexb, hexa.

Reaction sequence 3 (genes listed for only part of it)
(1) Dermatan sulfate => (GalNAc)2 (GlcA)1 (LIdoA)1 (S)3. Reaction R07820. No gene is listed for this step.
(2) (GalNAc)2 (GlcA)1 (LIdoA)1 (S)3 => (GalNAc)2 (GlcA)1 (LIdoA)1 (S)2. G13041 + H2O <=> G13042 + Sulfate (R07821, EC 3.1.6.13). Catalysed by iduronate 2-sulfatase: ids.
(3) (GalNAc)2 (GlcA)1 (LIdoA)1 (S)2 => (GalNAc)2 (GlcA)1 (S)2. G13042 + H2O <=> G12336 + L-Iduronic acid (R07822, EC 3.2.1.76). Catalysed by L-iduronidase: idua.
(4) (GalNAc)2 (GlcA)1 (S)2 => (GalNAc)2 (GlcA)1 (S)1. G12336 + H2O <=> G13043 + Sulfate (R07823, EC 3.1.6.12). Catalysed by arylsulfatase B: 103041418.
(5) (GalNAc)2 (GlcA)1 (S)1 => DWA-2. G13043 + H2O <=> DWA-2 + N-Acetylgalactosamine (R07824, EC 3.2.1.35). Catalysed by hyaluronoglucosaminidase: 103027345, 103027908, 103028224, si:dkey-72l14.3 (103028309), hyal2b (103032073), 103034129, hyal4 (103034453), hyal6 (103035727), hyal2a (103039131), hyal1 (103041502).

Further reactions
- (GalNAc)2 (GlcA)1 (S)2 => DWA-2. G12336 + H2O <=> DWA-2 + N-Acetylgalactosamine 4-sulfate (R07825, EC 3.2.1.35). Catalysed by hyaluronoglucosaminidase: 103027345, 103027908, 103028224, si:dkey-72l14.3, hyal2b, 103034129, hyal4, hyal6, hyal2a, hyal1.
- Hyaluronic acid => (GlcA)2 (GlcNAc)2. Hyaluronic acid + H2O <=> Hyaluronic acid + G00526 (R10905, EC 3.2.1.35). Catalysed by hyaluronoglucosaminidase: 103027345, 103027908, 103028224, si:dkey-72l14.3, hyal2b, 103034129, hyal4, hyal6, hyal2a, hyal1.
- (GlcA)2 (GlcNAc)2 => (GlcA)1 (GlcNAc)2. G00526 + H2O <=> G00711 + D-Glucuronate (R10830, EC 3.2.1.31). Catalysed by beta-glucuronidase: gusb.

This pathway is Glycosaminoglycan degradation - Astyanax mexicanus (Mexican tetra).
KEGG pathway amex00531
Class: Metabolism > Glycan biosynthesis and metabolism

Modules complete in this genome
- Dermatan sulfate degradation (M00076)
- Chondroitin sulfate degradation (M00077)
- Heparan sulfate degradation (M00078)
- Keratan sulfate degradation (M00079)
